Organism: Setaria viridis
Source: MapMan bin assignment (PLAZA 5.0)

CHD1-type factor (1):
LOC117845337

CHD3-type factor (2):
LOC117842392, LOC117851904

MapMan bin: Chromatin organisation > nucleosome remodeling > CHD chromatin remodeling activities
Identifier: 12.4.7
Parent bin: Chromatin organisation > nucleosome remodeling
Child terms with annotated genes: Chromatin organisation > nucleosome remodeling > CHD chromatin remodeling activities > CHD1-type chromatin remodeling factor (CHR5) (1); Chromatin organisation > nucleosome remodeling > CHD chromatin remodeling activities > CHD3-type chromatin remodeling factor (PKL/PKR) (2)
